Organism: Juglans regia

Inferred computationally, by protein orthology, from the curated rice pathway; names of forms and residue numbers follow that pathway's proteins.

Steps (the source gives no order; links and order are inferred where one step's product is used by another):

(1) Localization of GRF4
Equation: Homologues of GRF4 [cytosol] -> Homologues of GRF4 [nucleoplasm]
Where:
  Homologues of GRF4 = any of LOC109004437, LOC109010217
Followed by: step 2

(2) GRF4 and GIF1 (Transcription factor:coactivator) complex formation
Equation: Homologues of GRF4 + Homologues of GIF1 -> GRF4:GIF1
Location: nucleoplasm
Where:
  Homologues of GIF1 = any of LOC108992613, LOC109000364
  GRF4:GIF1 = complex of Homologues of GRF4, Homologues of GIF1

(3) Localization of SPL13
Equation: Homologues of SPL13 [cytosol] -> Homologues of SPL13 [nucleoplasm]
Where:
  Homologues of SPL13 = any of LOC109020782, Jr01_21420

(4) Localization of SPL14
Equation: Homologues of IPA1 (SPL14) [cytosol] -> Homologues of IPA1 (SPL14) [nucleoplasm]
Where:
  Homologues of IPA1 (SPL14) = any of LOC109008101, LOC108981756

(5) Localization of GRF6
Equation: Homologues of GRF6 [cytosol] -> Homologues of GRF6 [nucleoplasm]
Where:
  Homologues of GRF6 = any of Jr08_06930, LOC109003545, LOC109021303, Jr08_06920, Jr11_22860

Genes (sub-pathways included) (169): Jr01_01660, Jr01_07230, Jr01_21420, Jr01_32910, Jr01_32920, Jr01_32930, Jr01_32940, Jr01_32950, Jr01_32960, Jr01_32970, Jr02_08450, Jr02_08460, Jr02_12550, Jr02_12560, Jr03_14060, Jr03_14080, Jr04_15630, Jr04_17900, Jr04_17910, Jr04_17920, Jr06_00010, Jr06_00020, Jr06_11240, Jr06_11250, Jr06_11260, Jr07_22310, Jr07_28490, Jr07_31820, Jr08_06920, Jr08_06930, Jr08_12950, Jr08_12960, Jr08_20790, Jr09_11560, Jr09_11570, Jr09_13050, Jr09_13060, Jr10_00820, Jr10_00830, Jr10_00840, Jr10_20680, Jr10_20690, Jr10_23740, Jr10_23750, Jr10_24450, Jr10_24460, Jr10_24780, Jr10_24790, Jr10_24800, Jr11_03710, Jr11_03720, Jr11_10010, Jr11_10020, Jr11_13500, Jr11_20160, Jr11_20170, Jr11_22860, Jr11_29730, Jr11_29740, Jr11_29750, Jr12_02600, Jr12_18070, Jr12_18080, Jr12_18910, Jr12_20250, Jr13_11570, Jr13_11580, Jr13_11590, Jr13_27780, Jr13_27790, Jr14_15890, Jr15_00130, Jr15_00140, Jr15_08990, Jr15_09000, Jr15_09010, Jr15_09020, Jr15_09030, Jr15_09040, Jr16_03100, Jr16_03110, Jr16_07940, Jr16_14740, LOC108980163, LOC108980352, LOC108981076, LOC108981227, LOC108981323, LOC108981756, LOC108982026, LOC108982894, LOC108983403, LOC108983530, LOC108983957, LOC108984412, LOC108984657, LOC108985002, LOC108985056, LOC108986228, LOC108986756, LOC108986919, LOC108987060, LOC108988028, LOC108988660, LOC108988903, LOC108989214, LOC108989495, LOC108989812, LOC108990113, LOC108990244, LOC108990568, LOC108991257, LOC108991700, LOC108992149, LOC108992220, LOC108992613, LOC108993439, LOC108993486, LOC108994090, LOC108994795, LOC108995220, LOC108995355, LOC108996025, LOC108996029, LOC108996645, LOC108997565, LOC108997817, LOC108997972, LOC108998261, LOC109000359, LOC109000364, LOC109000692, LOC109001149, LOC109001155, LOC109001305, LOC109001658, LOC109001862, LOC109002550, LOC109002920, LOC109003095, LOC109003274, LOC109003545, LOC109004302, LOC109004303, LOC109004396, LOC109004437, LOC109005507, LOC109005758, LOC109006599, LOC109007686, LOC109007863, LOC109008101, LOC109009219, LOC109010217, LOC109011079, LOC109011282, LOC109011946, LOC109012475, LOC109013188, LOC109013454, LOC109015654, LOC109018985, LOC109019741, LOC109019950, LOC109020067, LOC109020782, LOC109021303, LOC109021324, LOC118349236

Pathway: Regulation of seed size
Plant Reactome R-JRE-9035605

Part of: Seed development
Contains the pathways:
- Brassinosteroid signaling
- Auxin signalling